One subsystem of Gut microbiome atlas model msp_1106, a genome-scale metabolic model of unclassified Prevotella (metagenomic species pangenome msp_1106): 3 reactions.
The model file names no subsystems; reactions are grouped by the subsystem or pathway that their identifiers have in BiGG, VMH, KEGG or MetaCyc, so a group may be only a fragment of its pathway.

- Crotonyl-CoA + FADH2 -> FAD + Butyryl-CoA in the cytosol. Butanoyl-CoA:oxygen 2-oxidoreductase (EC 1.3.3.6, 1.3.99.2, 1.3.99.3, 1.3.99.-), no gene assigned.
- FADH2 + (2E)-Hexenoyl-CoA -> FAD + Hexanoyl-CoA in the cytosol. Hexanoyl-CoA:(acceptor) 2,3-oxidoreductase (EC 1.3.3.6, 1.3.99.2, 1.3.99.3, 1.3.99.13, 1.3.99.-), no gene assigned.
- NAD + Reduced rubredoxin <-> NADH + H+ + Oxidized rubredoxin in the cytosol. Rubredoxin:NAD+ oxidoreductase (EC 1.18.1.1, 1.18.1.4), no gene assigned.

Subsystem: Fatty Acid Degradation